A KEGG organism pathway
Organism: Oceanobacillus zhaokaii (Prokaryotes > Bacteria > Bacilli > Oceanobacillus)
Genes are placed on KEGG's reference pathway by orthology. The organism may not use every step.

[Reaction sequence 1]
Step 1: D-Ribulose 5-phosphate + Formaldehyde <=> D-arabino-Hex-3-ulose 6-phosphate (R05338, EC 4.1.2.43). Catalysed by 3-hexulose-6-phosphate synthase: hxlA (CUC15_15170).
Step 2: D-arabino-Hex-3-ulose 6-phosphate <=> D-Fructose 6-phosphate (R05339, EC 5.3.1.27). Catalysed by 6-phospho-3-hexuloisomerase: hxlB (CUC15_15175).
Step 3: D-Fructose 6-phosphate => D-Fructose 1,6-bisphosphate. ATP + D-Fructose 6-phosphate <=> ADP + D-Fructose 1,6-bisphosphate (R00756, EC 2.7.1.11). Catalysed by 6-phosphofructokinase 1: pfkA (CUC15_12385), pfkA (CUC15_16975).
Step 4: D-Fructose 1,6-bisphosphate <=> D-Glyceraldehyde 3-phosphate. D-Fructose 1,6-bisphosphate <=> Glycerone phosphate + D-Glyceraldehyde 3-phosphate (R01068, EC 4.1.2.13). Catalysed by fructose-bisphosphate aldolase, class II: fba (CUC15_17640).

[Reaction sequence 2 (genes listed for only part of it)]
Step 1: 3-Phospho-D-glycerate => 3-Phosphonooxypyruvate. 3-Phospho-D-glycerate + NAD+ <=> 3-Phosphonooxypyruvate + NADH + H+ (R01513, EC 1.1.1.95). Catalysed by D-3-phosphoglycerate dehydrogenase / 2-oxoglutarate reductase: CUC15_14905.
Step 2: 3-Phosphonooxypyruvate => O-Phospho-L-serine. Reaction R04173. No gene is listed for this step.
Step 3: O-Phospho-L-serine => L-Serine. O-Phospho-L-serine + H2O <=> L-Serine + Orthophosphate (R00582, EC 3.1.3.3). Catalysed by phosphoserine phosphatase: CUC15_14910.

[Further reactions]
* Glycine => L-Serine. 5,10-Methylenetetrahydrofolate + Glycine + H2O <=> Tetrahydrofolate + L-Serine (R00945, EC 2.1.2.1). Catalysed by glycine hydroxymethyltransferase: CUC15_17555.
* 2-Phospho-D-glycerate <=> Phosphoenolpyruvate. 2-Phospho-D-glycerate <=> Phosphoenolpyruvate + H2O (R00658, EC 4.2.1.11). Catalysed by enolase 1/2/3: CUC15_13860.
* Phosphoenolpyruvate => Oxaloacetate. Orthophosphate + Oxaloacetate <=> H2O + Phosphoenolpyruvate + CO2 (R00345, EC 4.1.1.31). Catalysed by phosphoenolpyruvate carboxylase: CUC15_16185.
* Oxaloacetate => (S)-Malate. (S)-Malate + NAD+ <=> Oxaloacetate + NADH + H+ (R00342, EC 1.1.1.37). Catalysed by malate dehydrogenase: mdh (CUC15_12355).
* Acetate <=> Acetyl phosphate. ATP + Acetate <=> ADP + Acetyl phosphate (R00315, EC 2.7.2.1). Catalysed by acetate kinase: CUC15_12570.
* Acetyl phosphate <=> Acetyl-CoA. Acetyl-CoA + Orthophosphate <=> CoA + Acetyl phosphate (R00230, EC 2.3.1.8). Catalysed by phosphate acetyltransferase: pta (CUC15_17730).
* Acetate <=> Acetyl-CoA. ATP + Acetate + CoA <=> AMP + Diphosphate + Acetyl-CoA (R00235, EC 6.2.1.1). Catalysed by acetyl-CoA synthetase: CUC15_00105, CUC15_15015, CUC15_15600.
* (2R)-O-Phospho-3-sulfolactate => (2R)-3-Sulfolactate. (2R)-O-Phospho-3-sulfolactate + H2O <=> (2R)-3-Sulfolactate + Orthophosphate (R05789, EC 3.1.3.71). Catalysed by 2-phosphosulfolactate phosphatase: CUC15_15370.
* (2R)-3-Sulfolactate => 3-Sulfopyruvate. (2R)-3-Sulfolactate + NAD+ <=> 3-Sulfopyruvate + NADH + H+ (R07136, EC 1.1.1.37). Catalysed by malate dehydrogenase: mdh.
* D-Fructose 1,6-bisphosphate => D-Fructose 6-phosphate. D-Fructose 1,6-bisphosphate + H2O <=> D-Fructose 6-phosphate + Orthophosphate (R00762, EC 3.1.3.11). Catalysed by fructose-1,6-bisphosphatase II: glpX (CUC15_01590), glpX (CUC15_17625).
* L-Serine => 5,10-Methylenetetrahydromethanopterin. L-Serine + 5,6,7,8-Tetrahydromethanopterin <=> 5,10-Methylenetetrahydromethanopterin + Glycine + H2O (R09099, EC 2.1.2.1). Catalysed by glycine hydroxymethyltransferase: CUC15_17555.
* 2-Phospho-D-glycerate <=> 3-Phospho-D-glycerate (R01518, EC 5.4.2.11, 5.4.2.12). Catalysed by 2,3-bisphosphoglycerate-dependent phosphoglycerate mutase: CUC15_07270, CUC15_10390; 2,3-bisphosphoglycerate-independent phosphoglycerate mutase: CUC15_13865.
* Formaldehyde => Formate. Formaldehyde + NAD+ + H2O <=> Formate + NADH + H+ (R00604, EC 1.2.1.46). Catalysed by glutathione-independent formaldehyde dehydrogenase: fdhA (CUC15_03745).
* S-(Hydroxymethyl)glutathione => S-Formylglutathione. S-(Hydroxymethyl)glutathione + NAD+ <=> S-Formylglutathione + NADH + H+ (R06983, EC 1.1.1.284). Catalysed by S-(hydroxymethyl)glutathione dehydrogenase / alcohol dehydrogenase: CUC15_03610, CUC15_07745, CUC15_13285.

This pathway is Methane metabolism - Oceanobacillus zhaokaii.
KEGG pathway ocn00680
Class: Metabolism > Energy metabolism

[Modules complete in this genome]
* Formaldehyde assimilation, ribulose monophosphate pathway (M00345)
